# Pantothenate and CoA biosynthesis - Candidatus Ruthia endofausta
KEGG pathway reo00770
Organism: Candidatus Ruthia endofausta (Prokaryotes > Bacteria > other Gammaproteobacteria > Ruthturnera)
Projected from a reference pathway through KEGG orthologs, so not all of it need apply to this organism.
Class: Metabolism > Metabolism of cofactors and vitamins

[Pantothenate biosynthesis, valine/L-aspartate => pantothenate (module M00119, partly present)]
1) L-Valine <=> 3-Methyl-2-oxobutanoic acid. L-Valine + 2-Oxoglutarate <=> 3-Methyl-2-oxobutanoic acid + L-Glutamate (R01214, EC 2.6.1.42). Catalysed by branched-chain amino acid aminotransferase: HUE58_02765.
2) 3-Methyl-2-oxobutanoic acid => 2-Dehydropantoate. 5,10-Methylenetetrahydrofolate + 3-Methyl-2-oxobutanoic acid + H2O <=> Tetrahydrofolate + 2-Dehydropantoate (R01226, EC 2.1.2.11). Catalysed by 3-methyl-2-oxobutanoate hydroxymethyltransferase: panB (HUE58_01600).
3) 2-Dehydropantoate <=> (R)-Pantoate. Reaction R02472. No gene is listed for this step.
4) New starting compound: L-Aspartate => beta-Alanine. L-Aspartate <=> beta-Alanine + CO2 (R00489, EC 4.1.1.11). Catalysed by aspartate 1-decarboxylase: HUE58_04235.
5) (R)-Pantoate + beta-Alanine => Pantothenate. ATP + (R)-Pantoate + beta-Alanine <=> AMP + Diphosphate + Pantothenate (R02473, EC 6.3.2.1). Catalysed by pantoate--beta-alanine ligase: HUE58_01605.

[Further reactions]
- D-4'-Phosphopantothenate => (R)-4'-Phosphopantothenoyl-L-cysteine. CTP + D-4'-Phosphopantothenate + L-Cysteine <=> CMP + Diphosphate + (R)-4'-Phosphopantothenoyl-L-cysteine (R04231, EC 6.3.2.5). Catalysed by phosphopantothenoylcysteine decarboxylase / phosphopantothenate---cysteine ligase: coaBC (HUE58_00100).
- (R)-4'-Phosphopantothenoyl-L-cysteine => Pantetheine 4'-phosphate. (R)-4'-Phosphopantothenoyl-L-cysteine <=> Pantetheine 4'-phosphate + CO2 (R03269, EC 4.1.1.36). Catalysed by phosphopantothenoylcysteine decarboxylase / phosphopantothenate---cysteine ligase: coaBC.
- Pantetheine 4'-phosphate <=> Dephospho-CoA. ATP + Pantetheine 4'-phosphate <=> Diphosphate + Dephospho-CoA (R03035, EC 2.7.7.3). Catalysed by pantetheine-phosphate adenylyltransferase: coaD (HUE58_01265).
- Dephospho-CoA => CoA. ATP + Dephospho-CoA <=> ADP + CoA (R00130, EC 2.7.1.24). Catalysed by dephospho-CoA kinase: HUE58_06050.
- CoA + Apo-[acyl-carrier protein] => Acyl-carrier protein + Adenosine 3',5'-bisphosphate. CoA + Apo-[acyl-carrier protein] <=> Adenosine 3',5'-bisphosphate + Acyl-carrier protein (R01625, EC 2.7.8.7). Catalysed by holo-[acyl-carrier protein] synthase: HUE58_02955.
- Pyruvate => (S)-2-Acetolactate. (S)-2-Acetolactate + CO2 <=> 2 Pyruvate (R00226, EC 2.2.1.6). Catalysed by acetolactate synthase I/II/III large subunit: ilvB (HUE58_01805).
- (S)-2-Acetolactate => (R)-2,3-Dihydroxy-3-methylbutanoate. (R)-2,3-Dihydroxy-3-methylbutanoate + NADP+ <=> (S)-2-Acetolactate + NADPH + H+ (R04439, EC 1.1.1.86). Catalysed by ketol-acid reductoisomerase: ilvC (HUE58_01815).
- (R)-2,3-Dihydroxy-3-methylbutanoate => 3-Methyl-2-oxobutanoic acid. (R)-2,3-Dihydroxy-3-methylbutanoate <=> 3-Methyl-2-oxobutanoic acid + H2O (R04441, EC 4.2.1.9). Catalysed by dihydroxy-acid dehydratase: ilvD (HUE58_02410).
